Nitrogen metabolism - Pyrobaculum sp. WP30
KEGG pathway pyw00910
Organism: Pyrobaculum sp. WP30 (Prokaryotes > Archaea > Thermoproteota > Pyrobaculum)
Genes are placed on KEGG's reference pathway by orthology. The organism may not use every step.
Class: Metabolism > Energy metabolism

Reactions:
Carbamoyl phosphate => Carbamate. ATP + Carbamate <=> ADP + Carbamoyl phosphate (R01395, EC 2.7.2.2). Catalysed by carbamate kinase: PYWP30_00682.
Ammonia => L-Glutamine. ATP + L-Glutamate + Ammonia <=> ADP + Orthophosphate + L-Glutamine (R00253, EC 6.3.1.2). Catalysed by glutamine synthetase: PYWP30_00919.
L-Glutamate <=> Ammonia. L-Glutamate + NAD+ + H2O <=> 2-Oxoglutarate + Ammonia + NADH + H+ (R00243, EC 1.4.1.2, 1.4.1.3). Catalysed by glutamate dehydrogenase: PYWP30_01380; glutamate dehydrogenase (NAD(P)+): PYWP30_00917.
L-Glutamate <=> Ammonia. L-Glutamate + NADP+ + H2O <=> 2-Oxoglutarate + Ammonia + NADPH + H+ (R00248, EC 1.4.1.13, 1.4.1.3). Catalysed by glutamate dehydrogenase (NAD(P)+): PYWP30_00917; glutamate synthase (NADPH) small chain: PYWP30_01847.
L-Glutamine => L-Glutamate. 2 L-Glutamate + NADP+ <=> L-Glutamine + 2-Oxoglutarate + NADPH + H+ (R00114, EC 1.4.1.13). Catalysed by glutamate synthase (NADPH) small chain: PYWP30_01847.
CO2 => HCO3-. HCO3- + H+ <=> CO2 + H2O (R10092, EC 4.2.1.1). Catalysed by carbonic anhydrase: PYWP30_01106.
